One subsystem of EMBL GEMs Citromicrobium bathyomarinum JL354, a genome-scale metabolic model of Citromicrobium bathyomarinum JL354: 22 reactions and 6 genes.
The model file names no subsystems; reactions are grouped by the subsystem or pathway that their identifiers have in BiGG, VMH, KEGG or MetaCyc, so a group may be only a fragment of its pathway.

1. 3-methylbutanoic acid transport via diffusion (extracellular to periplasm)
   3-Methylbutanoic acid [extracellular space] ⇌ 3-Methylbutanoic acid [periplasm]
   Genes: MMEL_RS0102650 or MMEL_RS0105075

2. 4-hydroxybenzaldehyde transport via diffusion (extracellular to periplasm)
   4-Hydroxybenzaldehyde [extracellular space] ⇌ 4-Hydroxybenzaldehyde [periplasm]
   Genes: MMEL_RS0102650 or MMEL_RS0105075

3. 4-Hydroxybenzoate transport (extracellular)
   4-Hydroxybenzoate [extracellular space] ⇌ 4-Hydroxybenzoate [periplasm]
   Genes: MMEL_RS0102650 or MMEL_RS0105075

4. Deoxyadenosine transport via diffusion (extracellular to periplasm)
   Deoxyadenosine [extracellular space] ⇌ Deoxyadenosine [periplasm]

5. Deoxycytidine transport via diffusion (extracellular to periplasm)
   Deoxycytidine [extracellular space] ⇌ Deoxycytidine [periplasm]

6. Fatty acid (dodecanoate) transport via facilitated irreversible diffusion (extracellular to periplasm)
   Dodecanoate (n-C12:0) [extracellular space] → Dodecanoate (n-C12:0) [periplasm]
   Genes: MMEL_RS0105595

7. Guanine transport via diffusion (extracellular to periplasm)
   Guanine [extracellular space] ⇌ Guanine [periplasm]
   Genes: MMEL_RS0102650 or MMEL_RS0105075

8. Hexadecanoate transport via facilitated irreversible diffusion (extracellular to periplasm)
   Hexadecanoate (n-C16:0) [extracellular space] → Hexadecanoate (n-C16:0) [periplasm]
   Genes: MMEL_RS0105595

9. Hexadecenoate transport via facilitated irreversible diffusion (extracellular to periplasm)
   Hexadecenoate (n-C16:1) [extracellular space] → Hexadecenoate (n-C16:1) [periplasm]
   Genes: MMEL_RS0105595

10. Isobutyrate transport via diffusion (extracellular to periplasm)
   Isobutyrate [extracellular space] ⇌ Isobutyrate [periplasm]
   Genes: MMEL_RS0102650 or MMEL_RS0105075

11. Octadecanoate transport via facilitated irreversible diffusion (extracellular to periplasm)
   Octadecanoate (n-C18:0) [extracellular space] → Octadecanoate (n-C18:0) [periplasm]
   Genes: MMEL_RS0105595

12. Octadecenoate (n-C18:1) transport via facilitated irreversible diffusion (extracellular to periplasm)
   Octadecenoate (n-C18:1) [extracellular space] → Octadecenoate (n-C18:1) [periplasm]
   Genes: MMEL_RS0105595

13. Oxalate:Formate antiporter (extracellular to periplasm)
   Oxalate [extracellular space] ⇌ Oxalate [periplasm]
   Genes: MMEL_RS0102650 or MMEL_RS0105075

14. Salmochelin S4 Fe III transport via ton system extracellular
   H+ [periplasm] + Salmochelin-S4-Fe-III [extracellular space] → H+ [cytosol] + Salmochelin-S4-Fe-III [periplasm]

15. Toluene  outer membrane porin transport
   Toluene [extracellular space] ⇌ Toluene [periplasm]
   Genes: MMEL_RS0102650 or MMEL_RS0105075

16. Tetradecanoate transport via facilitated irreversible diffusion (extracellular to periplasm)
   Tetradecanoate (n-C14:0) [extracellular space] → Tetradecanoate (n-C14:0) [periplasm]
   Genes: MMEL_RS0105595

17. Tetradecenoate transport via facilitated irreversible diffusion (extracellular to periplasm)
   Tetradecenoate (n-C14:1) [extracellular space] → Tetradecenoate (n-C14:1) [periplasm]
   Genes: MMEL_RS0105595

18. Uridine transport via diffusion (extracellular to periplasm)
   Uridine [extracellular space] ⇌ Uridine [periplasm]

19. Novobiocin transport via diffusion (extracellular to periplasm)
   Novobiocin [extracellular space] ⇌ Novobiocin [periplasm]
   Genes: none (spontaneous)

20. Novobiocin transport via TolC system
   H+ [periplasm] + Novobiocin [periplasm] → H+ [cytosol] + Novobiocin [extracellular space]
   Genes: MMEL_RS16565 and MMEL_RS0102860 and MMEL_RS0114675

21. Rifampin transport via diffusion (extracellular to periplasm)
   Rifampin [extracellular space] ⇌ Rifampin [periplasm]
   Genes: none (spontaneous)

22. Rifampin transport via TolC system
   H+ [periplasm] + Rifampin [periplasm] → H+ [cytosol] + Rifampin [extracellular space]
   Genes: MMEL_RS16565 and MMEL_RS0102860 and MMEL_RS0114675

Subsystem: Transport, Outer Membrane